Notch signaling pathway - Trichoplusia ni (cabbage looper)
KEGG pathway tnl04330
Organism: Trichoplusia ni (cabbage looper) (Eukaryotes > Animals > Insects > Lepidoptera)
Projected from a reference pathway through KEGG orthologs, so not all of it need apply to this organism.
Class: Environmental Information Processing > Signal transduction

The Notch signaling pathway is an evolutionarily conserved, intercellular signaling mechanism essential for proper embryonic development in all metazoan organisms in the Animal kingdom. The Notch proteins (Notch1-Notch4 in vertebrates) are single-pass receptors that are activated by the Delta (or Delta-like) and Jagged/Serrate families of membrane-bound ligands. They are transported to the plasma membrane as cleaved, but otherwise intact polypeptides. Interaction with ligand leads to two additional proteolytic cleavages that liberate the Notch intracellular domain (NICD) from the plasma membrane. The NICD translocates to the nucleus, where it forms a complex with the DNA binding protein CSL, displacing a histone deacetylase (HDAc)-co-repressor (CoR) complex from CSL. Components of an activation complex, such as MAML1 and histone acetyltransferases (HATs), are recruited to the NICD-CSL complex, leading to the transcriptional activation of Notch target genes.

Interactions and regulation (reference wiring, genes placed by orthology)
- Fng activates and inhibits N.
- N activates dx.
- N is linked to Su(H)/113507342 [RBPSUH] via Notch intracellular domain.
- Su(H)/113507342 [RBPSUH] binds Bx42.
- Su(H)/113507342 [RBPSUH] induces expression of Hey.
- Delta activates N.
- Ser/113507324 [JAG1] activates and inhibits N.
- Tace activates N.
- numb inhibits N.
- The complex of aph-1 + Psn/113506695 [PSEN1] + pen-2 + Nct activates N.
- nej/Gcn5 activates Su(H)/113507342 [RBPSUH].
- 113507914 [DVL]/113507920 [DVL] inhibits N.
- spen inhibits Su(H)/113507342 [RBPSUH].
- The complex of HDAC1/113496483 [HDAC1_2] + CtBP + H inhibits Su(H)/113507342 [RBPSUH].
- The complex of HDAC1/113496483 [HDAC1_2] + Gro/113503380 [GRO] + H inhibits Su(H)/113507342 [RBPSUH].
- The complex of HDAC1/113496483 [HDAC1_2] + 113504625 [CIR] inhibits Su(H)/113507342 [RBPSUH].
- Atx-1 inhibits Su(H)/113507342 [RBPSUH].

Genes
- Delta (113499279): neurogenic locus protein delta [K06051]
- Ser (113505012): LOW QUALITY PROTEIN: protein jagged-1a-like [K06052]
- 113507324: protein serrate-like [K06052]
- Fng (113504560): LOW QUALITY PROTEIN: fringe glycosyltransferase [K05948; EC 2.4.1.222]
- N (113494028): neurogenic locus Notch protein [K02599]
- Su(H) (113493180): suppressor of hairless protein-like [K06053]
- 113507342: LOW QUALITY PROTEIN: suppressor of hairless protein-like [K06053]
- Hey (113501385): hairy/enhancer-of-split related with YRPW motif protein [K09091]
- 113507914: LOW QUALITY PROTEIN: segment polarity protein dishevelled homolog DVL-3-like [K02353]
- 113507920: LOW QUALITY PROTEIN: segment polarity protein dishevelled homolog DVL-3-like [K02353]
- numb (113497334): protein numb isoform X1 [K06057]
- dx (113502063): protein deltex [K06058; EC 2.3.2.27]
- Tace (113503404): ADAM 17-like protease [K06059; EC 3.4.24.86]
- 113506695: presenilin homolog isoform X1 [K04505; EC 3.4.23.-]
- Psn (113506733): presenilin homolog isoform X1 [K04505; EC 3.4.23.-]
- pen-2 (113498872): gamma-secretase subunit pen-2 [K06170]
- Nct (113492661): nicastrin [K06171]
- aph-1 (113497524): gamma-secretase subunit Aph-1 [K06172]
- nej (113501652): CREB-binding protein [K04498; EC 2.3.1.48]
- Gcn5 (113499825): histone acetyltransferase KAT2A isoform X1 [K06062; EC 2.3.1.48]
- Bx42 (113507589): puff-specific protein Bx42 [K06063]
- H (113505028): protein hairless [K06064]
- CtBP (113507175): C-terminal-binding protein [K04496; EC 1.1.1.428]
- 113503380: protein groucho-like isoform X1 [K04497]
- Gro (113503535): LOW QUALITY PROTEIN: protein groucho-like [K04497]
- 113504625: corepressor interacting with RBPJ 1 [K06066]
- spen (113492996): protein split ends isoform X1 [K25100]
- 113496483: LOW QUALITY PROTEIN: histone deacetylase Rpd3-like [K06067; EC 3.5.1.98]
- HDAC1 (113496752): histone deacetylase Rpd3-like [K06067; EC 3.5.1.98]
- Atx-1 (113501544): ataxin-1-like [K23616]
